A KEGG organism pathway
Organism: Niallia circulans (Prokaryotes > Bacteria > Bacilli > Niallia)
Projected from a reference pathway through KEGG orthologs, so not all of it need apply to this organism.

## Genes
  C2I06_19530: preprotein translocase subunit SecY [K03076]
  C2I06_19355: preprotein translocase subunit SecE [K03073]
  C2I06_13320: preprotein translocase subunit SecG [K03075]
  C2I06_10705: protein translocase subunit SecDF [K12257]
  yajC (C2I06_10730): preprotein translocase subunit YajC [K03210]
  C2I06_05865: membrane protein insertase YidC [K03217]
  C2I06_18680: OxaA precursor [K03217]
  C2I06_13795: preprotein translocase subunit SecA [K03070; EC 7.4.2.8]
  C2I06_03360: signal recognition particle protein [K03106; EC 3.6.5.4]
  ffs (C2I06_18845): signal recognition particle sRNA large type [K01983]
  C2I06_03305: signal recognition particle-docking protein FtsY [K03110]
  lepB (C2I06_03395): signal peptidase I [K03100; EC 3.4.21.89]
  lepB (C2I06_00220): signal peptidase I [K03100; EC 3.4.21.89]
  lepB (C2I06_06125): signal peptidase I [K03100; EC 3.4.21.89]
  C2I06_03060: lipoprotein signal peptidase [K03101; EC 3.4.23.36]

The pathway described above: Protein export - Niallia circulans
KEGG pathway bcir03060
Class: Genetic Information Processing > Folding, sorting and degradation
